Organism: Physcomitrium patens
Source: MapMan bin assignment (MapMan store resource 542)

Genes assigned to this bin (2):
- pp3c16_16960v3.1
- pp3c27_2640v3.1

MapMan bin: Protein homeostasis > ubiquitin-proteasome system > 26S proteasome > 20S core particle > beta-type components > component beta type-6
Identifier: 19.2.5.1.2.6
Parent bin: Protein homeostasis > ubiquitin-proteasome system > 26S proteasome > 20S core particle > beta-type components
